One subsystem of AGORA2 Dietzia cinnamea P4, a genome-scale metabolic model of Dietzia cinnamea P4, version 2.01: 5 reactions and 4 genes.

reaction | equation | compartment | EC | gene rule | PMID
Dimethylallyltranstransferase | Dimethylallyl diphosphate + Isopentenyl diphosphate → Geranyl diphosphate + Diphosphate | cytosol | 2.5.1.1 | g.28335.CDS.1605 and unknown gene and g.28335.CDS.1605 and g.28335.CDS.1605 | -
Geranyltranstransferase | Geranyl diphosphate + Isopentenyl diphosphate → Farnesyl diphosphate + Diphosphate | cytosol | 2.5.1.10 | (g.28335.CDS.1605 and g.28335.CDS.1605 and unknown gene and g.28335.CDS.1605) or g.28335.CDS.1605 | -
Farnesyltranstransferase | Farnesyl diphosphate + Isopentenyl diphosphate → 2-trans,6-trans,10-trans-geranylgeranyl diphosphate(3-) + Diphosphate | cytosol | 2.5.1.29 | g.28335.CDS.1605 | -
Farnesyltranstransferase (Trans, Trans, Cis-Geranylgeranyl Diphosphate-Generating) | Farnesyl diphosphate + Isopentenyl diphosphate → Diphosphate + trans,trans,cis-Geranylgeranyl diphosphate | cytosol | 2.5.1.- | g.28335.CDS.2781 or g.28335.CDS.893 | -
(S)-2,3-epoxysqualene synthase | lanosterol → (S)-2,3-epoxysqualene | cytosol | 5.4.99.7 | g.28335.CDS.1434 | -

Subsystem: Cholesterol metabolism